S-adenosyl-L-methionine biosynthesis in Zobellella denitrificans

Class: Amino-acid biosynthesis. Proteins placed by automatic annotation (unreviewed entries).

Sub-pathway: S-adenosyl-L-methionine from L-methionine
Step 1 of 1: methionine adenosyltransferase (EC 2.5.1.6). Genes: metK (AN401_05240, A0A231N3C7)
  L-methionine + ATP + H2O = S-adenosyl-L-methionine + phosphate + diphosphate [RHEA:21080]
